# Protein homeostasis > protein quality control > Hsp60 chaperone system > Hsp60-co-chaperone (Hsp10)

Organism: Tripterygium wilfordii
Source: MapMan bin assignment (PLAZA 5.0)

Genes assigned to this bin (5):
TWI31G1264 TWI14G1396 TWI75G0148 TWI23G0236 TWI79G1004

Identifier: 19.1.7.3
Parent bin: Protein homeostasis > protein quality control > Hsp60 chaperone system
